Organism: Meinhardsimonia xiamenensis. Proteins placed by automatic annotation (unreviewed entries).

Sub-pathway: CDP-diacylglycerol from sn-glycerol 3-phosphate
Step 3 of 3: phosphatidate cytidylyltransferase (EC 2.7.7.41). Genes: SAMN05216257_106106 (A0A1G9G6I0)
  a 1,2-diacyl-sn-glycero-3-phosphate + CTP + H(+) = a CDP-1,2-diacyl-sn-glycerol + diphosphate [RHEA:16229]

Pathway: CDP-diacylglycerol biosynthesis (phospholipid metabolism) in Meinhardsimonia xiamenensis.
